# Novobiocin biosynthesis - Salinibacterium sp. dk2585
KEGG pathway sald00401
Organism: Salinibacterium sp. dk2585 (Prokaryotes > Bacteria > Actinomycetota > Salinibacterium)
Projected from a reference pathway through KEGG orthologs, so not all of it need apply to this organism.
Class: Metabolism > Biosynthesis of other secondary metabolites

[Reactions]
  L-Tyrosine <=> 3-(4-Hydroxyphenyl)pyruvate. L-Tyrosine + 2-Oxoglutarate <=> 3-(4-Hydroxyphenyl)pyruvate + L-Glutamate (R00734, EC 2.6.1.1, 2.6.1.9). Catalysed by aspartate aminotransferase: FVA74_03060; histidinol-phosphate aminotransferase: FVA74_08710, FVA74_00170.
  Prephenate => 3-(4-Hydroxyphenyl)pyruvate. Prephenate + NAD+ <=> 3-(4-Hydroxyphenyl)pyruvate + CO2 + NADH + H+ (R01728, EC 1.3.1.12). Catalysed by prephenate dehydrogenase: FVA74_04915.
